Pathway: Pinene, camphor and geraniol degradation - Lichenicola cladoniae
KEGG pathway lck00907
Organism: Lichenicola cladoniae (Prokaryotes > Bacteria > Alphaproteobacteria > Lichenicola)
The steps and any description are KEGG's general ones. This genome's genes are matched to them by orthology.
Class: Metabolism > Metabolism of terpenoids and polyketides

[Reactions]
* 3-Hydroxy-3-(4-methylpent-3-en-1-yl)glutaryl-CoA => 7-Methyl-3-oxo-6-octenoyl-CoA. 3-Hydroxy-3-(4-methylpent-3-en-1-yl)glutaryl-CoA <=> 7-Methyl-3-oxo-6-octenoyl-CoA + Acetate (R08090, EC 4.1.3.4). Catalysed by hydroxymethylglutaryl-CoA lyase: HN018_27240.
* 7-Methyl-3-oxo-6-octenoyl-CoA => 5-Methylhex-4-enoyl-CoA. 7-Methyl-3-oxo-6-octenoyl-CoA + CoA <=> 5-Methylhex-4-enoyl-CoA + Acetyl-CoA (R08091, EC 2.3.1.16). Catalysed by acetyl-CoA acyltransferase: HN018_09440, HN018_21710.
* (2E)-5-Methylhexa-2,4-dienoyl-CoA => 3-Hydroxy-5-methylhex-4-enoyl-CoA. (2E)-5-Methylhexa-2,4-dienoyl-CoA + H2O <=> 3-Hydroxy-5-methylhex-4-enoyl-CoA (R08093, EC 4.2.1.17). Catalysed by enoyl-CoA hydratase: HN018_09425.
* 5-Methyl-3-oxo-4-hexenoyl-CoA => 3-Methylcrotonyl-CoA. 5-Methyl-3-oxo-4-hexenoyl-CoA + CoA <=> 3-Methylcrotonyl-CoA + Acetyl-CoA (R08095, EC 2.3.1.16). Catalysed by acetyl-CoA acyltransferase: HN018_09440, HN018_21710.
* cis-2-Methyl-5-isopropylhexa-2,5-dienoyl-CoA => 3-Hydroxy-2,6-dimethyl-5-methylene-heptanoyl-CoA. cis-2-Methyl-5-isopropylhexa-2,5-dienoyl-CoA + H2O <=> 3-Hydroxy-2,6-dimethyl-5-methylene-heptanoyl-CoA (R06411, EC 4.2.1.17). Catalysed by enoyl-CoA hydratase: HN018_09425.
* trans-2-Methyl-5-isopropylhexa-2,5-dienoyl-CoA => 3-Hydroxy-2,6-dimethyl-5-methylene-heptanoyl-CoA. trans-2-Methyl-5-isopropylhexa-2,5-dienoyl-CoA + H2O <=> 3-Hydroxy-2,6-dimethyl-5-methylene-heptanoyl-CoA (R06412, EC 4.2.1.17). Catalysed by enoyl-CoA hydratase: HN018_09425.
